Path2Models BMID000000140652: Insect hormone biosynthesis
Organism: Dickeya zeae (strain Ech1591)
1 reaction.
The model assigns no subsystems; reactions are grouped by the KEGG pathway of their KEGG reaction, so a group may be only a fragment of its pathway. Arrows are two-way because the pipeline did not curate directions.

reaction | equation | compartment | EC | gene rule | PMID
2-trans,6-trans-farnesol:NADP+ 1-oxidoreductase | H(+) + (2E,6E)-farnesal + NADPH ⇌ (2E,6E)-farnesol + NADP(+) | intracellular | 1.1.1.216 | - | -